electron transport chain pathway
Pan paniscus, Rat Genome Database Pathway Ontology annotations

Those metabolic reactions whereby the electrons, derived from the oxidation of glucose and lipids or the degradation of amino acids, are passed to oxygen via a series of series of spatially separated complexes. The energy derived generates an electrochemical gradient that drives the synthesis of ATP. The coupling between the electron transport chain, also known as the respiratory chain, and the ATP biosynthetic pathway is known as oxidative phosphorylation. Under certain circumstances the two may be uncoupled.

Identifier: PW:0000034
Parent terms: part of oxidative phosphorylation pathway
Evidence codes: ISO sequence orthology

Genes annotated directly (3):
- SDHA (succinate dehydrogenase complex flavoprotein subunit A): ISO from SMPDB; ISO PMID:16143825
- SDHC (succinate dehydrogenase complex subunit C): ISO from SMPDB; ISO PMID:16143825
- SDHB (succinate dehydrogenase complex iron sulfur subunit B): ISO from SMPDB; ISO PMID:16143825

Genes annotated directly: ISO from SMPDB (15):
ATP5F1C, UQCRC1, ATP5MC2, NDUFA1, SLC25A4, ATP5F1A, GPD1, SLC37A4, GAPDH, CYCS, ATP5F1D, GPD2, ATP5F1E, ATP5F1B, ATP5PB
